Glyoxylate cycle in Mesorhizobium alhagi CCNWXJ12-2

Class: Carbohydrate metabolism. Proteins placed by automatic annotation (unreviewed entries).

Sub-pathway: (S)-malate from isocitrate
Step 2 of 2: malate synthase (EC 2.3.3.9). Genes: glcB (MAXJ12_02211, H0HJY7)
  glyoxylate + acetyl-CoA + H2O = (S)-malate + CoA + H(+) [RHEA:18181]
